Molybdopterin biosynthesis in Chondromyces crocatus

Class: Cofactor biosynthesis. Proteins placed by automatic annotation (unreviewed entries).

Member: molybdopterin molybdotransferase (EC 2.10.1.1). Genes: CMC5_011270 (A0A0K1E7Z1), moeA (CMC5_011280, A0A0K1E8I8), moaA (CMC5_038680, A0A0K1EFU9)
  adenylyl-molybdopterin + molybdate = Mo-molybdopterin + AMP + H(+) [RHEA:35047]
Member: cyclic pyranopterin monophosphate synthase (EC 4.6.1.17); molybdopterin synthase (EC 2.8.1.12). Genes: moaC (CMC5_056810, A0A0K1ELI5)
  (8S)-3',8-cyclo-7,8-dihydroguanosine 5'-triphosphate = cyclic pyranopterin phosphate + diphosphate [RHEA:49580]
  2 [molybdopterin-synthase sulfur-carrier protein]-C-terminal-Gly-aminoethanethioate + cyclic pyranopterin phosphate + H2O = molybdopterin + 2 [molybdopterin-synthase sulfur-carrier protein]-C-terminal Gly-Gly + 2 H(+) [RHEA:26333]
Other members. Genes: moaB (CMC5_038690, A0A0K1EFS5), CMC5_056860 (A0A0K1ELJ0)
